Organism: Heliobacterium mobile. Proteins placed by automatic annotation (unreviewed entries).

Sub-pathway: phenylpyruvate from prephenate
Step 1 of 1: prephenate dehydratase (EC 4.2.1.51). Genes: pheA (GJ688_00380, Q8GDN7)
  prephenate + H(+) = 3-phenylpyruvate + CO2 + H2O [RHEA:21648]

Pathway: L-phenylalanine biosynthesis (amino-acid biosynthesis) in Heliobacterium mobile.
